Reactions with no subsystem in Klebsiella michiganensis M1
Subsystem of AGORA2 Klebsiella michiganensis M1, a genome-scale metabolic model of Klebsiella michiganensis M1, version 2.01. It holds 1 reaction.

- 0.0030965 10-Formyltetrahydrofolate + 0.0030965 2-Demethylmenaquinone 8 + 0.0030965 5-Methyltetrahydrofolate + 0.0030965 acyl carrier protein + 0.025011 Peptidoglycan polymer (n subunits) + 0.0030965 Adenosylcobalamin + 0.42793 L-alanine + 0.0030965 S-Adenosyl-L-methionine + 0.2467 L-arginine + 0.20083 L-asparagine + 0.20083 L-aspartate + 40.1102 ATP + 0.0030965 calcium(2+) + 0.0030965 Chloride + 0.010648 cardiolipin (tetraoctadecanoyl, n-C18:0) + 0.010648 cardiolipin (14-methyl-hexadecanoyl, anteiso-C17) + 0.010648 cardiolipin (15-methyl-hexadecanoyl, iso-C17) + 0.0030965 CoA + 0.0030965 Co2+ + 0.025011 core oligosaccharide lipid A + 0.084104 CTP + 0.0030965 Cu2+ + 0.076147 L-cysteine + 0.014136 dATP + 0.017903 dCTP + 0.017903 dGTP + DNA replication + 0.02504 dTDP-L-rhamnose + 0.014136 dTTP + 0.0030965 FAD + 0.0030965 Fe2+ + 0.0030965 Fe3+ + 0.21909 L-glutamine + 0.21909 L-glutamate + 0.50987 Glycine + 0.0030965 Reduced glutathione + 0.13541 GTP + 35.5403 H2O + 0.079264 L-histidine + 0.2418 L-isoleucine + 0.0030965 potassium + 0.02504 KDO(2)-lipid IV(A) with laurate + 0.37539 L-leucine + 0.28544 L-lysine + 0.1278 L-methionine + 0.0030965 magnesium + 0.0030965 Mn2+ + 0.0030965 Menaquinone 8 + 0.0030965 NAD+ + 0.0030965 NADP+ + 0.010648 phosphatidylethanolamine (dioctadecanoyl, n-C18:0) + 0.010648 Phosphatidylethanolamine (14-methyl-hexadecanoyl, anteiso-C17) + 0.010648 Phosphatidylethanolamine (15-methyl-hexadecanoyl, iso-C17) + 0.010648 Phosphatidylglycerol (dioctadecanoyl, n-C18:0) + 0.010648 Phosphatidylglycerol (14-methyl-hexadecanoyl, anteiso-C17) + 0.010648 Phosphatidylglycerol (15-methyl-hexadecanoyl, iso-C17) + 0.15452 L-phenylalanine + 0.0030965 Protoheme + 0.18435 L-proline + Protein biosynthesis + 0.0030965 Putrescine + 0.0030965 Pyridoxal 5-phosphate + 0.0030965 Ubiquinone-8 + 0.0030965 Riboflavin + RNA transcription + 0.17946 L-serine + 0.0030965 Siroheme + 0.0030965 sulfate + 0.0030965 Spermidine + 0.0030965 5,6,7,8-Tetrahydrofolate + 0.0030965 Thiamine diphosphate + 0.21107 L-threonine + 0.047202 L-tryptophan + 0.12068 L-tyrosine + 0.025011 Undecaprenyl diphosphate + 0.090832 UTP + 0.35223 L-valine + 0.0030965 Zinc -> 0.025011 Peptidoglycan polymer (n-1 subunits) + 40 ADP + 0.0030965 apoprotein + Produced biomass + 0.0030965 Cobinamide + 0.0030965 5,6-Dimethylbenzimidazole + 40 H+ + 39.9969 phosphate + 0.4846 Diphosphate in the cytoplasm. bio1, no gene assigned.